A KEGG organism pathway
Organism: Parageobacillus caldoxylosilyticus (Prokaryotes > Bacteria > Bacilli > Parageobacillus)
Projected from a reference pathway through KEGG orthologs, so not all of it need apply to this organism.

Reaction sequence 1 (genes listed for only part of it):
Step 1: L-Glutamate => 4-Aminobutanoate. Reaction R00261. No gene is listed for this step.
Step 2: 4-Aminobutanoate <=> Succinate semialdehyde. 4-Aminobutanoate + 2-Oxoglutarate <=> Succinate semialdehyde + L-Glutamate (R01648, EC 2.6.1.19). Catalysed by 4-aminobutyrate aminotransferase: davT_2 (BV455_03618); 4-aminobutyrate aminotransferase / (S)-3-amino-2-methylpropionate transaminase / 5-aminovalerate transaminase: davT_1 (BV455_03615).
Step 3: Succinate semialdehyde => Succinate. Succinate semialdehyde + NAD+ + H2O <=> Succinate + NADH + H+ (R00713, EC 1.2.1.16). Catalysed by succinate-semialdehyde dehydrogenase / glutarate-semialdehyde dehydrogenase: gabD_1 (BV455_00371), gabD_2 (BV455_01372). Alternatively: Succinate semialdehyde + NADP+ + H2O <=> Succinate + NADPH + H+ (R00714, EC 1.2.1.16, 1.2.1.79). Catalysed by succinate-semialdehyde dehydrogenase / glutarate-semialdehyde dehydrogenase: gabD_1, gabD_2.

Reaction sequence 2 (genes listed for only part of it):
Step 1: Acetyl-CoA <=> Acetoacetyl-CoA. 2 Acetyl-CoA <=> CoA + Acetoacetyl-CoA (R00238, EC 2.3.1.9). Catalysed by acetyl-CoA C-acetyltransferase: mmgA (BV455_01899), thlA_2 (BV455_03972), thlA_1 (BV455_00018).
Step 2: Acetoacetyl-CoA + Acetyl-CoA => (S)-3-Hydroxy-3-methylglutaryl-CoA. Reaction R01978. No gene is listed for this step.
Step 3: (S)-3-Hydroxy-3-methylglutaryl-CoA => Acetoacetate + Acetyl-CoA. (S)-3-Hydroxy-3-methylglutaryl-CoA <=> Acetyl-CoA + Acetoacetate (R01360, EC 4.1.3.4). Catalysed by hydroxymethylglutaryl-CoA lyase: yngG (BV455_00114).
Step 4: Acetoacetate <=> (R)-3-Hydroxybutanoate. (R)-3-Hydroxybutanoate + NAD+ <=> Acetoacetate + NADH + H+ (R01361, EC 1.1.1.30). Catalysed by 3-hydroxybutyrate dehydrogenase: bdhA_2 (BV455_03501).
Step 5: From the product of step 3: Acetoacetate => Acetone. Reaction R01366. No gene is listed for this step.

Further reactions:
Acetoacetate => Acetoacetyl-CoA. ATP + Acetoacetate + CoA <=> AMP + Diphosphate + Acetoacetyl-CoA (R01357, EC 6.2.1.16). Catalysed by acetoacetyl-CoA synthetase: acsA_1 (BV455_00301).
Propan-2-ol <=> Acetone. Propan-2-ol + NAD+ <=> Acetone + NADH + H+ (R10703, EC 1.1.1.-). Catalysed by alcohol dehydrogenase: yjmD (BV455_01171).
Methyl acetate => Methanol. Methyl acetate + H2O <=> Acetate + Methanol (R10705, EC 3.1.1.114). Catalysed by methyl acetate hydrolase: estB_1 (BV455_00110).
Succinate <=> Fumarate. Quinone + Succinate <=> Hydroquinone + Fumarate (R02164, EC 1.3.5.1). Catalysed by succinate dehydrogenase flavoprotein subunit: frdA (BV455_02670); succinate dehydrogenase iron-sulfur subunit: frdB (BV455_02671); succinate dehydrogenase cytochrome b subunit: sdhC (BV455_02669).
Pyruvate => Acetyl-CoA. Acetyl-CoA + Formate <=> CoA + Pyruvate (R00212, EC 2.3.1.54). Catalysed by formate C-acetyltransferase: pflB (BV455_01838).
Pyruvate => (S)-2-Acetolactate. (S)-2-Acetolactate + CO2 <=> 2 Pyruvate (R00226, EC 2.2.1.6). Catalysed by acetolactate synthase I/II/III large subunit: ilvB_2 (BV455_02682), ilvB_3 (BV455_03338), ilvB_1 (BV455_01370); acetolactate synthase I/III small subunit: ilvH (BV455_02683).
Pyruvate => Acetyl-CoA. 2 Reduced ferredoxin + Acetyl-CoA + CO2 + 2 H+ <=> 2 Oxidized ferredoxin + Pyruvate + CoA (R01196, EC 1.2.7.1, 1.2.7.11). Catalysed by pyruvate ferredoxin oxidoreductase alpha subunit: porA (BV455_03681); pyruvate ferredoxin oxidoreductase gamma subunit: porC (BV455_03680); 2-oxoglutarate/2-oxoacid ferredoxin oxidoreductase subunit alpha: korA (BV455_00573); 2-oxoglutarate/2-oxoacid ferredoxin oxidoreductase subunit beta: korB (BV455_00572).
Butanal => Butanoyl-CoA. Butanal + CoA + NAD+ <=> Butanoyl-CoA + NADH + H+ (R01172, EC 1.2.1.10). Catalysed by acetaldehyde dehydrogenase (acetylating): adhE (BV455_03429); acetaldehyde dehydrogenase: mhpF (BV455_00228).
Butanoyl-CoA <=> Butanoylphosphate. Butanoyl-CoA + Orthophosphate <=> CoA + Butanoylphosphate (R01174, EC 2.3.1.19). Catalysed by phosphate butyryltransferase: pta_2 (BV455_03042).
Butanoyl-CoA => Crotonoyl-CoA. Butanoyl-CoA + FAD <=> FADH2 + Crotonoyl-CoA (R01175, EC 1.3.8.1). Catalysed by butyryl-CoA dehydrogenase: acdA_3 (BV455_01902).
Butanoic acid <=> Butanoylphosphate. ATP + Butanoic acid <=> ADP + Butanoylphosphate (R01688, EC 2.7.2.7). Catalysed by butyrate kinase: buk2 (BV455_03044).
Crotonoyl-CoA <=> (S)-3-Hydroxybutanoyl-CoA. (S)-3-Hydroxybutanoyl-CoA <=> Crotonoyl-CoA + H2O (R03026, EC 4.2.1.150, 4.2.1.17). Catalysed by enoyl-CoA hydratase: echA8_5 (BV455_03367); short-chain-enoyl-CoA hydratase: echA8_1 (BV455_00113).
(S)-3-Hydroxybutanoyl-CoA <=> Acetoacetyl-CoA. (S)-3-Hydroxybutanoyl-CoA + NAD+ <=> Acetoacetyl-CoA + NADH + H+ (R01975, EC 1.1.1.35). Catalysed by 3-hydroxyacyl-CoA dehydrogenase: fadN (BV455_02308).
(S)-3-Hydroxybutanoyl-CoA <=> Acetoacetyl-CoA. (S)-3-Hydroxybutanoyl-CoA + NADP+ <=> Acetoacetyl-CoA + NADPH + H+ (R01976, EC 1.1.1.157). Catalysed by 3-hydroxybutyryl-CoA dehydrogenase: mmgB_2 (BV455_01900), mmgB_3 (BV455_03370), mmgB_1 (BV455_00533).
(R)-3-Hydroxybutanoyl-CoA <=> Crotonoyl-CoA. (R)-3-Hydroxybutanoyl-CoA <=> Crotonoyl-CoA + H2O (R03027, EC 4.2.1.55). Catalysed by 3-hydroxybutyryl-CoA dehydratase: phaJ (BV455_02598).
Succinyl-CoA <=> Succinate. Succinyl-CoA + Acetate <=> Acetyl-CoA + Succinate (R10343, EC 2.8.3.18). Catalysed by succinyl-CoA:acetate CoA-transferase: cat1 (BV455_01305).

Compounds on the reference map, across all species:
Pyruvate; Acetyl-CoA; L-Glutamate; 2-Oxoglutarate; Succinate; Succinyl-CoA; Fumarate; Methanol; Butanoyl-CoA; Acetoacetate; Acetone; Succinate semialdehyde; Butanoic acid; Acetoacetyl-CoA; 4-Aminobutanoate; (S)-3-Hydroxy-3-methylglutaryl-CoA; (R)-Malate; Diacetyl; (R)-Acetoin; Crotonoyl-CoA; 4-Hydroxybutanoic acid; (R)-3-Hydroxybutanoate; (S)-3-Hydroxybutanoyl-CoA; Maleic acid; Butanal; (S)-Acetoin; Propan-2-ol; Vinylacetyl-CoA; Glutaconyl-1-CoA; Butanoylphosphate; 2-Hydroxyglutarate; (R,R)-Butane-2,3-diol; (S,S)-Butane-2,3-diol; 2-Hydroxyglutaryl-CoA; (R)-3-Hydroxybutanoyl-CoA; (R)-3-((R)-3-Hydroxybutanoyloxy)butanoate; (S)-2-Acetolactate; 1-Butanol; Poly-beta-hydroxybutyrate; 3-Butynoate; 3-Butyn-1-al; 3-Butyn-1-ol; 4-Hydroxybutyryl-CoA; Methyl acetate; meso-2,3-Butanediol; Propane; Butane

The pathway described above: Butanoate metabolism - Parageobacillus caldoxylosilyticus
KEGG pathway pcal00650
Class: Metabolism > Carbohydrate metabolism

Related pathways:
Glycolysis / Gluconeogenesis; Citrate cycle (TCA cycle); Alanine, aspartate and glutamate metabolism; Arginine and proline metabolism; Pyruvate metabolism; Vitamin B6 metabolism
